L-tryptophan biosynthesis in Coraliomargarita sinensis

Class: Amino-acid biosynthesis. Proteins placed by automatic annotation (unreviewed entries).

Sub-pathway: L-tryptophan from chorismate
Step 1 of 5: anthranilate synthase (EC 4.1.3.27). Genes: trpE (DDZ13_00840, A0A317ZMN9)
  chorismate + L-glutamine = anthranilate + pyruvate + L-glutamate + H(+) [RHEA:21732]
Step 2 of 5: anthranilate phosphoribosyltransferase (EC 2.4.2.18). Genes: trpD (DDZ13_14370, A0A317ZGB0)
  N-(5-phospho-beta-D-ribosyl)anthranilate + diphosphate = 5-phospho-alpha-D-ribose 1-diphosphate + anthranilate [RHEA:11768]
Step 3 of 5: phosphoribosylanthranilate isomerase (EC 5.3.1.24). Genes: trpF (DDZ13_04390, A0A317ZI06)
  N-(5-phospho-beta-D-ribosyl)anthranilate = 1-(2-carboxyphenylamino)-1-deoxy-D-ribulose 5-phosphate [RHEA:21540]
Step 4 of 5: indole-3-glycerol-phosphate synthase (EC 4.1.1.48). Genes: DDZ13_12590 (A0A317ZFZ0)
  1-(2-carboxyphenylamino)-1-deoxy-D-ribulose 5-phosphate + H(+) = (1S,2R)-1-C-(indol-3-yl)glycerol 3-phosphate + CO2 + H2O [RHEA:23476]
Step 5 of 5: tryptophan synthase (EC 4.2.1.20). Genes: trpB (DDZ13_12675, A0A317ZDA8), trpA (DDZ13_05770, A0A317ZL51)
  (1S,2R)-1-C-(indol-3-yl)glycerol 3-phosphate + L-serine = D-glyceraldehyde 3-phosphate + L-tryptophan + H2O [RHEA:10532]
